# Citrate cycle (TCA cycle) - Gluconobacter japonicus
KEGG pathway gjo00020
Organism: Gluconobacter japonicus (Prokaryotes > Bacteria > Alphaproteobacteria > Gluconobacter)
Derived from the reference map by orthology, which does not show that the pathway is active here.
Only part of this genome's gene assignments is listed here.
Class: Metabolism > Carbohydrate metabolism

Reactions:
- [Dihydrolipoyllysine-residue succinyltransferase] S-succinyldihydrolipoyllysine <=> Succinyl-CoA + Enzyme N6-(dihydrolipoyl)lysine. Succinyl-CoA + Enzyme N6-(dihydrolipoyl)lysine <=> CoA + [Dihydrolipoyllysine-residue succinyltransferase] S-succinyldihydrolipoyllysine (R02570, EC 2.3.1.61). Catalysed by 2-oxoglutarate dehydrogenase E2 component (dihydrolipoamide succinyltransferase): sucB (ACQW08_12455).
- Enzyme N6-(dihydrolipoyl)lysine <=> Enzyme N6-(lipoyl)lysine. Enzyme N6-(dihydrolipoyl)lysine + NAD+ <=> Enzyme N6-(lipoyl)lysine + NADH + H+ (R07618, EC 1.8.1.4). Catalysed by dihydrolipoyl dehydrogenase: lpdA (ACQW08_05030).
